Organism: Saccharomyces cerevisiae S288C
Source: YeastCyc 27.5
This pathway was predicted computationally in this organism.

Reactions in order:
1. 2-oxoglutarate + 4-aminobutanoate => L-glutamate + succinate semialdehyde (EC 2.6.1.19)
   enzyme: gamma-aminobutyrate transaminase, encoded by UGA1 (YGR019W); cofactors: pyridoxal 5'-phosphate; evidence: experimental, PMID 3888627, 17355287
2. succinate semialdehyde + NAD(P)+ + H2O => NAD(P)H + succinate + 2 H+ (EC 1.2.1.16)
   enzyme: succinate semialdehyde dehydrogenase, encoded by UGA2 (YBR006W); Km NAD(P)+ 450 µM, succinate semialdehyde 17 µM; evidence: experimental, PMID 3888627

Genes (2): UGA1, UGA2

This is the pathway 4-aminobutyrate degradation

Identifier: PWY-6536
Synonyms: γ-amino-butyrate shunt; GABA degradation
Pathway class: 4-Aminobutanoate Degradation
Evidence: computational
